# External stimuli response > gravity > sensing and signalling > regulatory protein factor (RLD)

Organism: Solanum lycopersicum
Source: MapMan bin assignment (MapMan store resource 539)

Genes assigned to this bin (1):
- LOC101260719 (PH, RCC1 and FYVE domains-containing protein 1)

Identifier: 26.3.1.3
Parent bin: External stimuli response > gravity > sensing and signalling
